Organism: Olea europaea
Source: MapMan bin assignment (PLAZA 5.0)

Genes assigned to this bin (3):
- Oeu001008.1
- Oeu001009.1
- Oeu008247.1

MapMan bin: External stimuli response > temperature > heat response > cytosolic chaperone (Hsp101)
Identifier: 26.4.2.3
Parent bin: External stimuli response > temperature > heat response
